Pathway: Sulfur metabolism - Spiroplasma litorale
KEGG pathway sll00920
Organism: Spiroplasma litorale (Prokaryotes > Bacteria > Mycoplasmatota > Spiroplasma)
Projected from a reference pathway through KEGG orthologs, so not all of it need apply to this organism.
Class: Metabolism > Energy metabolism

Reactions:
- 3'-Phosphoadenylyl sulfate => Adenylyl sulfate. 3'-Phosphoadenylyl sulfate + H2O <=> Adenylyl sulfate + Orthophosphate (R00508, EC 3.1.3.7). Catalysed by bifunctional oligoribonuclease and PAP phosphatase NrnA: SLITO_v1c04030, SLITO_v1c10650.
- Thiosulfate => Sulfite. Thiosulfate + Cyanide ion <=> Sulfite + Thiocyanate (R01931, EC 2.8.1.1). Catalysed by thiosulfate sulfurtransferase: SLITO_v1c08770.
